L-cysteine biosynthesis in Actinomadura bangladeshensis

Class: Amino-acid biosynthesis. Proteins placed by automatic annotation (unreviewed entries).

Sub-pathway: L-cysteine from L-homocysteine and L-serine
Step 1 of 2: cystathionine beta-synthase (EC 4.2.1.22). Genes: E1284_07705 (A0A4R4P671)
  L-homocysteine + L-serine = L,L-cystathionine + H2O [RHEA:10112]
